Trehalose biosynthesis in Saccharothrix violaceirubra

Class: Glycan biosynthesis. Proteins placed by automatic annotation (unreviewed entries).

Other members. Genes: F4559_002086 (A0A7W7WVA7)
